Organism: Martinezella jaguaris. Proteins placed by automatic annotation (unreviewed entries).

Sub-pathway: (S)-malate from isocitrate
Step 2 of 2: malate synthase (EC 2.3.3.9). Genes: glcB (CCGE525_00285, A0A387FJS4)
  glyoxylate + acetyl-CoA + H2O = (S)-malate + CoA + H(+) [RHEA:18181]

Pathway: glyoxylate cycle (carbohydrate metabolism) in Martinezella jaguaris.
